# Ubiquinone and other terpenoid-quinone biosynthesis - Paenibacillus borealis
KEGG pathway pbd00130
Organism: Paenibacillus borealis (Prokaryotes > Bacteria > Bacilli > Paenibacillus)
Derived from the reference map by orthology, which does not show that the pathway is active here.
Class: Metabolism > Metabolism of cofactors and vitamins

Ubiquinone (UQ), also called coenzyme Q, and plastoquinone (PQ) are electron carriers in oxidative phosphorylation and photosynthesis, respectively. The quinoid nucleus of ubiquinone is derived from the shikimate pathway; 4-hydroxybenzoate is directly formed from chorismate in bacteria, while it can be formed from either chorismate or tyrosine in yeast. The following biosynthesis of terpenoid moiety involves reactions of prenylation, decarboxylation, and three hydroxylations alternating with three methylations. The order of these reactions are somewhat different between bacteria and yeast. Phylloquinone (vitamin K1), menaquinone (vitamin K2), and tocopherol (vitamin E) are fat-soluble vitamins. Phylloquinone is a compound present in all photosynthetic plants serving as a cofactor for photosystem I-mediated electron transport. Menaquinone is an obligatory component of the electron-transfer pathway in bacteria.

[Menaquinone biosynthesis, futalosine pathway (module M00930, partly present)]
(1) Chorismate => 3-[(1-Carboxyvinyl)oxy]benzoate. Chorismate <=> 3-[(1-Carboxyvinyl)oxy]benzoate + H2O (R10666, EC 4.2.1.151). Catalysed by chorismate dehydratase: PBOR_23320.
(2) 3-[(1-Carboxyvinyl)oxy]benzoate => 6-Amino-6-deoxyfutalosine. S-Adenosyl-L-methionine + 3-[(1-Carboxyvinyl)oxy]benzoate + H2O <=> 6-Amino-6-deoxyfutalosine + L-Methionine + HCO3- (R10667, EC 2.5.1.120). Catalysed by aminodeoxyfutalosine synthase: PBOR_30120.
(3) 6-Amino-6-deoxyfutalosine => Futalosine. Reaction R10695. No gene is listed for this step.
(4) Futalosine => Dehypoxanthine futalosine. Futalosine + H2O <=> Dehypoxanthine futalosine + Hypoxanthine (R08587, EC 3.2.2.26). Catalysed by futalosine hydrolase: PBOR_34495.
(5) Dehypoxanthine futalosine => Cyclic dehypoxanthine futalosine. Dehypoxanthine futalosine + S-Adenosyl-L-methionine <=> Cyclic dehypoxanthine futalosine + 5'-Deoxyadenosine + L-Methionine (R08588, EC 1.21.98.1). Catalysed by cyclic dehypoxanthinyl futalosine synthase: PBOR_10595.
(6) Cyclic dehypoxanthine futalosine => 1,4-Dihydroxy-6-naphthoate. Cyclic dehypoxanthine futalosine <=> 1,4-Dihydroxy-6-naphthoate + Glycerone (R08589, EC 4.1.99.29). Catalysed by 5,8-dihydroxy-2-naphthoate synthase: PBOR_34500.

[Further reactions]
4-Hydroxybenzoate + all-trans-Polyprenyl diphosphate => 4-Hydroxy-3-polyprenylbenzoate. all-trans-Polyprenyl diphosphate + 4-Hydroxybenzoate <=> 4-Hydroxy-3-polyprenylbenzoate + Diphosphate (R05000, EC 2.5.1.39). Catalysed by 4-hydroxybenzoate polyprenyltransferase: PBOR_02650, PBOR_23330.
2-Methoxy-6-all-trans-polyprenyl-1,4-benzoquinol => 5-Methoxy-2-methyl-3-(all-trans-polyprenyl)benzene-1,4-diol. S-Adenosyl-L-methionine + 2-Methoxy-6-all-trans-polyprenyl-1,4-benzoquinol <=> S-Adenosyl-L-homocysteine + 5-Methoxy-2-methyl-3-(all-trans-polyprenyl)benzene-1,4-diol (R09737, EC 2.1.1.201). Catalysed by demethylmenaquinone methyltransferase / 2-methoxy-6-polyprenyl-1,4-benzoquinol methylase: PBOR_23335.
1,4-Dihydroxy-2-naphthoate + all-trans-Polyprenyl diphosphate => Demethylmenaquinol. all-trans-Polyprenyl diphosphate + 1,4-Dihydroxy-2-naphthoate <=> Demethylmenaquinol + Diphosphate + CO2 (R10757, EC 2.5.1.74). Catalysed by 1,4-dihydroxy-2-naphthoate polyprenyltransferase: PBOR_34255.
Demethylmenaquinol => Menaquinol. Demethylmenaquinol + S-Adenosyl-L-methionine <=> Menaquinol + S-Adenosyl-L-homocysteine (R09736, EC 2.1.1.163). Catalysed by demethylmenaquinone methyltransferase / 2-methoxy-6-polyprenyl-1,4-benzoquinol methylase: PBOR_23335.
4-Hydroxy-3-polyprenylbenzoate => 2-Polyprenylphenol. 2-Polyprenylphenol + CO2 <=> 4-Hydroxy-3-polyprenylbenzoate (R04985, EC 4.1.1.98). Catalysed by 4-hydroxy-3-polyprenylbenzoate decarboxylase: PBOR_12195; flavin prenyltransferase: PBOR_23325, PBOR_31220.
Phylloquinone => Phylloquinol. Phylloquinone + NADH + H+ <=> Phylloquinol + NAD+ (R03816, EC 1.6.5.2). Catalysed by NAD(P)H dehydrogenase (quinone): PBOR_35170; NAD(P)H dehydrogenase (quinone): PBOR_17350, PBOR_35160.
Menaquinone => Menaquinol. Menaquinone + H+ + NADH <=> Menaquinol + NAD+ (R02964, EC 1.6.5.2). Catalysed by NAD(P)H dehydrogenase (quinone): PBOR_35170; NAD(P)H dehydrogenase (quinone): PBOR_17350, PBOR_35160.
2-Polyprenyl-6-methoxy-1,4-benzoquinone + S-Adenosyl-L-methionine <=> 2-Polyprenyl-3-methyl-6-methoxy-1,4-benzoquinone + S-Adenosyl-L-homocysteine (R08774). Catalysed by demethylmenaquinone methyltransferase / 2-methoxy-6-polyprenyl-1,4-benzoquinol methylase: PBOR_23335.

[Compounds on the reference map, across all species]
L-Tyrosine; 4-Hydroxybenzoate; p-Coumaroyl-CoA; Chorismate; Geranyl diphosphate; Geranylgeranyl diphosphate; Ubiquinol; Ubiquinone; trans-Cinnamate; Homogentisate; 4-Coumarate; Menaquinone; Isochorismate; 3-(4-Hydroxyphenyl)pyruvate; Phylloquinone; alpha-Tocopherol; gamma-Tocopherol; 2-Succinylbenzoate; 4-Hydroxybenzoyl-CoA; 2-Succinylbenzoyl-CoA; Phylloquinol; 1,4-Dihydroxy-2-naphthoate; (R)-3-(4-Hydroxyphenyl)lactate; 4-(beta-D-Glucosyloxy)benzoate; all-trans-Nonaprenyl diphosphate; Phytyl diphosphate; 2-Polyprenylphenol; (1R,6R)-6-Hydroxy-2-succinylcyclohexa-2,4-diene-1-carboxylate; Menaquinol; all-trans-Polyprenyl diphosphate; 4-Hydroxy-3-polyprenylbenzoate; Vitamin K1 epoxide; Spirodilactone; Geranylhydroquinone; 2-Phytyl-1,4-naphthoquinone; delta-Tocopherol; beta-Tocopherol; alpha-Tocotrienol; beta-Tocotrienol; gamma-Tocotrienol; delta-Tocotrienol; 1,4-Dihydroxy-2-naphthoyl-CoA; 2-Methyl-6-phytylquinol; 2,3-Dimethyl-5-phytylquinol; 2-Succinyl-5-enolpyruvyl-6-hydroxy-3-cyclohexene-1-carboxylate; Plastoquinol-9; Futalosine; Dehypoxanthine futalosine; Cyclic dehypoxanthine futalosine; 1,4-Dihydroxy-6-naphthoate; Shikonin; 2-Polyprenyl-6-hydroxyphenol; 2-Polyprenyl-6-methoxyphenol; 3,4-Dihydroxy-5-polyprenylbenzoate; 3-Methoxy-4-hydroxy-5-polyprenylbenzoate; 2-Polyprenyl-3-methyl-6-methoxy-1,4-benzoquinone; 2-Polyprenyl-3-methyl-5-hydroxy-6-methoxy-1,4-benzoquinone; 2-Methyl-6-solanyl-1,4-benzoquinol; Geranyl-hydroxybenzoate; 3''-Hydroxy-geranylhydroquinone; Deoxyshikonin; Dihydroechinofuran; Dihydroshikonofuran; Demethylmenaquinol; 2-Methoxy-6-all-trans-polyprenyl-1,4-benzoquinol; 5-Methoxy-2-methyl-3-(all-trans-polyprenyl)benzene-1,4-diol; 2,3-Epoxymenaquinone; 6-Geranylgeranyl-2-methylbenzene-1,4-diol; 6-Geranylgeranyl-2,3-dimethylbenzene-1,4-diol; 3-[(1-Carboxyvinyl)oxy]benzoate; 6-Amino-6-deoxyfutalosine; Demethylphylloquinol; 3-Demethylubiquinol; 2-Carboxy-1,4-naphthoquinone

[Related pathways]
Oxidative phosphorylation; Phenylalanine, tyrosine and tryptophan biosynthesis; Terpenoid backbone biosynthesis
